Tetrahydrofolate biosynthesis in Streptomyces colonosanans

Class: Cofactor biosynthesis. Proteins placed by automatic annotation (unreviewed entries).

Sub-pathway: 2-amino-4-hydroxy-6-hydroxymethyl-7,8-dihydropteridine diphosphate from 7,8-dihydroneopterin triphosphate
Step 3 of 4: dihydroneopterin aldolase (EC 4.1.2.25). Genes: BIV24_18845 (A0A1S2P7W2)
  7,8-dihydroneopterin = 6-hydroxymethyl-7,8-dihydropterin + glycolaldehyde [RHEA:10540]
Step 4 of 4: 2-amino-4-hydroxy-6-hydroxymethyldihydropteridine diphosphokinase (EC 2.7.6.3). Genes: BIV24_18850 (A0A1S2P7T1)
  6-hydroxymethyl-7,8-dihydropterin + ATP = (7,8-dihydropterin-6-yl)methyl diphosphate + AMP + H(+) [RHEA:11412]

Sub-pathway: 7,8-dihydrofolate from 2-amino-4-hydroxy-6-hydroxymethyl-7,8-dihydropteridine diphosphate and 4-aminobenzoate
Step 1 of 2: dihydropteroate synthase (EC 2.5.1.15). Genes: BIV24_18835 (A0A1S2P9I4)
  (7,8-dihydropterin-6-yl)methyl diphosphate + 4-aminobenzoate = 7,8-dihydropteroate + diphosphate [RHEA:19949]

Not placed at a step:
Other members. Genes: BIV24_26140 (A0A1S2NYS9)
